Organism: Brassica napus
Source: MapMan bin assignment (PLAZA 5.0)

Genes assigned to this bin (4):
A04p34450, A05p01230, C04p01380, C09p50890

MapMan bin: Cellular respiration > oxidative phosphorylation > NADH dehydrogenase complex > non-core modules > alpha subcomplex > component NDUFA3
Identifier: 2.4.1.4.1.3
Parent bin: Cellular respiration > oxidative phosphorylation > NADH dehydrogenase complex > non-core modules > alpha subcomplex
